Glycolysis / Gluconeogenesis in Halioglobus pacificus RR3 57
Subsystem of EMBL GEMs Halioglobus pacificus RR3 57, a genome-scale metabolic model of Halioglobus pacificus RR3 57. It holds 20 reactions and 31 genes.
The model file names no subsystems; reactions are grouped by the subsystem or pathway that their identifiers have in BiGG, VMH, KEGG or MetaCyc, so a group may be only a fragment of its pathway.

1. Alcohol dehydrogenase (ethanol, NADP), EC 1.1.1.1, 1.1.1.184, 1.1.1.2
   Ethanol + NADP+ ⇌ Acetaldehyde + H+ + NADPH  (cytosol)
   Genes: WP_075999478.1 or WP_076000931.1

2. Enolase, EC 4.2.1.11
   D-Glycerate 2-phosphate ⇌ H2O + Phosphoenolpyruvate  (cytosol)
   Genes: WP_076001592.1

3. Pyruvate kinase, EC 2.7.1.40
   ADP + H+ + Phosphoenolpyruvate → ATP + Pyruvate  (cytosol)
   Genes: WP_075999926.1 or WP_076001278.1

4. Pyruvate dehydrogenase, EC 2.3.1.12
   CoA + NAD+ + Pyruvate → Acetyl-CoA + CO2 + NADH  (cytosol)
   Genes: (WP_075998416.1 and WP_076001511.1 and WP_084180042.1) or (WP_076001508.1 and WP_076001905.1 and WP_076001907.1 and WP_084179494.1)

5. Pyruvate-ferredoxin oxidoreductase, EC 1.2.7.1, 1.2.7.11
   CoA + Pyruvate + 2 Oxidized ferredoxin → Acetyl-CoA + CO2 + H+ + 2 Reduced ferredoxin  (cytosol)
   Genes: WP_076001101.1

6. Phosphoenolpyruvate synthase, EC 2.7.9.2
   ATP + H2O + Pyruvate → AMP + 2 H+ + Phosphoenolpyruvate + Phosphate  (cytosol)
   Genes: WP_076001004.1

7. Fructose-bisphosphate aldolase, EC 4.1.2.13
   D-Fructose 1,6-bisphosphate ⇌ Dihydroxyacetone phosphate + Glyceraldehyde 3-phosphate  (cytosol)
   Genes: WP_075999833.1

8. Triose-phosphate isomerase, EC 5.3.1.1
   Dihydroxyacetone phosphate ⇌ Glyceraldehyde 3-phosphate  (cytosol)
   Genes: WP_075999024.1

9. Glyceraldehyde-3-phosphate dehydrogenase, EC 1.2.1.59
   Glyceraldehyde 3-phosphate + NAD+ + Phosphate ⇌ 3-Phospho-D-glyceroyl phosphate + H+ + NADH  (cytosol)
   Genes: WP_076001032.1 or WP_076001174.1 or WP_076001708.1 or WP_076001709.1

10. Glyceraldehyde-3-phosphate dehydrogenase (NAD(P)+) (phosphorylating), EC 1.2.1.59
   3-Phospho-D-glyceroyl phosphate + H+ + NADPH → Glyceraldehyde 3-phosphate + NADP+ + Phosphate  (cytosol)
   Genes: WP_076001708.1

11. Phosphoglycerate kinase, EC 2.7.2.3
   3-Phospho-D-glycerate + ATP ⇌ 3-Phospho-D-glyceroyl phosphate + ADP  (cytosol)
   Genes: WP_076002203.1

12. Glucose 6 phosphate isomerase, EC 5.3.1.9
   Beta D glucose 6 phosphate ⇌ D-Fructose 6-phosphate  (cytosol)
   Genes: WP_075998476.1

13. Glucose-6-phosphate isomerase, EC 5.3.1.9
   D-Glucose 6-phosphate ⇌ D-Fructose 6-phosphate  (cytosol)
   Genes: WP_075998476.1 or WP_075998789.1

14. Hexokinase (D-glucose:ATP), EC 2.7.1.2
   ATP + D-Glucose → ADP + D-Glucose 6-phosphate + H+  (cytosol)
   Genes: WP_075999925.1

15. Phosphoglycerate mutase, EC 5.4.2.12
   D-Glycerate 2-phosphate ⇌ 3-Phospho-D-glycerate  (cytosol)
   Genes: WP_075999853.1 or WP_076000052.1

16. 1,4-alpha-glucan branching enzyme (glycogen -> bglycogen), EC 2.4.1.18
   Glycogen → Branching glycogen  (cytosol)
   Genes: WP_076000278.1 or WP_084179044.1

17. Glycogen debranching enzyme (bglycogen -> glycogen), EC 2.4.1.18
   Branching glycogen → Glycogen  (cytosol)

18. Glycogen phosphorylase
   Glycogen + Phosphate → D-Glucose 1-phosphate  (cytosol)
   Genes: WP_076000278.1 or WP_076000280.1

19. Glucose-1-phosphate adenylyltransferase, EC 2.7.7.27
   ATP + D-Glucose 1-phosphate + H+ → ADPglucose + Diphosphate  (cytosol)
   Genes: WP_076000277.1

20. Glycogen synthase (ADPGlc), EC 2.4.1.21
   ADPglucose → ADP + Glycogen + H+  (cytosol)
   Genes: WP_076000279.1